Organism: Acinetobacter lanii. Proteins placed by automatic annotation (unreviewed entries).

Sub-pathway: phosphatidylglycerol from CDP-diacylglycerol
Step 2 of 2: phosphatidylglycerophosphatase (EC 3.1.3.27). Genes: G8D99_00420 (A0A6G8S820)
  a 1,2-diacyl-sn-glycero-3-phospho-(1'-sn-glycero-3'-phosphate) + H2O = a 1,2-diacyl-sn-glycero-3-phospho-(1'-sn-glycerol) + phosphate [RHEA:33751]

Pathway: phosphatidylglycerol biosynthesis (phospholipid metabolism) in Acinetobacter lanii.
